Clusters of the STRING functional association network
Organism: Escherichia coli UMN026

Arginine biosynthesis, and Lysine biosynthesis: dapB, dapD, dapE, dapA, argA, lysA, argG, argR, argD, dapF, argE, argC, argB, argH
Small ribosomal subunit, and K Homology domain, type 2: rpsB, rpsD, rpsM, rpsE, rpsC, rplD
Arginine biosynthesis: argA, argG, argC, argB, argH
Lysine biosynthesis: dapB, dapD, dapE, dapA, lysA, argD, dapF
Proline metabolic process: proB, proA, proC, putA, putP
Arginine metabolism: astE, astB, astD, astA, astC
Polyamine biosynthesis, and Orn/Lys/Arg decarboxylase, C-terminal domain: speD, speE, speB, speA, speC, adiA
Vitamin biosynthetic process, and Nicotinate and nicotinamide metabolism: ribF, nadC, panD, panC, panB, folK, phoA, acpH, ribD, ribE, panE, nadD, nadA, pnuC, bioA, bioB, bioF, bioC, bioD, ltaE, pncB, appA, cobB, prsA, ribA, ydfG, ynfK, pntB, pntA, ribC, nadE, pncA, folE, folX, folC, yffH, acpS, yfjB, ygaD, nudF, ribB, folB, folP, nudE, bioH, bisC, tdh, kbl, coaD, dfp, yigB, fre, sthA, birA, coaA, nudC, aphA, yjeF, sulI, nadR
Vitamin biosynthetic process, and Coenzyme A metabolic process: ribF, panD, panC, panB, folK, phoA, acpH, ribD, ribE, panE, bioA, bioB, bioF, bioC, bioD, ltaE, appA, ribA, ydfG, ynfK, ribC, folE, folX, folC, acpS, ribB, folB, folP, bioH, bisC, tdh, kbl, coaD, dfp, yigB, fre, birA, coaA, aphA, sulI
Mixed, incl. Riboflavin metabolism, and Tetrahydrofolate biosynthetic process: ribF, panD, panC, panB, folK, phoA, acpH, ribD, ribE, panE, appA, ribA, ribC, folE, folX, folC, acpS, ribB, folB, folP, coaD, dfp, yigB, fre, coaA, aphA, sulI
Riboflavin metabolism, and Tetrahydrofolate biosynthetic process: ribF, folK, phoA, ribD, ribE, appA, ribA, ribC, folE, folX, folC, ribB, folB, folP, yigB, fre, aphA, sulI
Riboflavin metabolism: ribF, ribD, ribE, appA, ribA, ribC, ribB, yigB, fre, aphA
Riboflavin metabolism: ribF, appA, yigB, fre, aphA
Riboflavin biosynthesis: ribD, ribE, ribA, ribC, ribB
Folic acid metabolic process: folK, folC, folB, folP, sulI
Coenzyme A metabolic process, and 4-phosphopantetheinyl transferase domain: acpH, acpS, coaD, dfp, coaA
Biotin biosynthesis, and L-threonine catabolic process to glycine: bioA, bioB, bioF, bioC, bioD, ltaE, ydfG, ynfK, bioH, bisC, tdh, kbl, birA
Biotin biosynthesis: bioA, bioB, bioF, bioD, ynfK
Ribosome: rpsP, rpsO, rpsI, rplM, yhdL, rplQ, rpsK, rpsQ, rpmC, rplK
Pyridine nucleotide metabolic process, and NAD(P)+ transhydrogenase activity: nadC, nadD, nadA, pnuC, pncB, cobB, prsA, pntB, pntA, nadE, pncA, yffH, yfjB, ygaD, nudF, nudE, sthA, nudC, yjeF, nadR
Nicotinate and nicotinamide metabolism: nadC, nadD, nadA, pnuC, pncB, cobB, pntB, pntA, nadE, pncA, yfjB, ygaD, sthA, nudC, nadR
NAD(P)+ transhydrogenase activity, and Nicotinamide nucleotide biosynthetic process: cobB, pntB, pntA, nadE, yfjB, sthA, nadR
Rescue of stalled ribosome, and Ribosome: rplM, yhdL, rplQ, rpsQ, rpmC
Pyridine nucleotide biosynthetic process: nadC, nadA, pnuC, pncB, pncA
Nucleoside diphosphate pyrophosphatase, and Carbohydrate kinase: prsA, yffH, nudF, nudE, yjeF
Organic hydroxy compound biosynthetic process, and Thiamine transport: apaH, apaG, ksgA, pdxA, thiQ, thiP, tbpA, CAR11293.1, CAR11294.1, thiL, ycfN, ydbC, CAR12972.1, pdxY, pdxH, thiD, thiM, pdxK, CAR14059.1, pdxJ, thiH, thiG, thiS, thiF, thiE, thiC, rsgA
Thiamine diphosphate metabolic process, and Thiamine transport: thiQ, thiP, tbpA, CAR11293.1, CAR11294.1, thiL, ycfN, thiD, thiM, thiH, thiG, thiS, thiF, thiE, thiC, rsgA
Thiamine diphosphate metabolic process: thiL, ycfN, thiD, thiM, thiH, thiG, thiS, thiF, thiE, thiC, rsgA
Thiamine biosynthetic process: thiH, thiG, thiF, thiE, thiC
Thiamine transport, and Pentapeptide repeat: thiQ, thiP, tbpA, CAR11293.1, CAR11294.1
Vitamin B6 metabolism, and RNA decapping: apaH, apaG, ksgA, pdxA, ydbC, CAR12972.1, pdxY, pdxH, pdxK, pdxJ
Pyridoxine biosynthesis, and RNA decapping: apaH, apaG, ksgA, pdxA, pdxJ
Pyridoxal 5-phosphate salvage, and Vitamin B6 metabolism: ydbC, CAR12972.1, pdxY, pdxH, pdxK
Mixed, incl. Inosine triphosphate pyrophosphatase-like, and S1 domain: yceF, yggR, yggS, yggT, yggU, yggV, yggW, CAR14471.1, CAR14472.1, ygiK, yhdP, rng, yhdE, CAR14879.1, yhgF, yicR, rph, yjjX
Mixed, incl. HemN, C-terminal, and rRNA catabolic process: yggR, yggS, yggT, yggU, yggV, yggW, CAR14471.1, CAR14472.1, ygiK, rph
Mixed, incl. HemN, C-terminal, and Type IV pilus-dependent motility: yggR, yggS, yggT, yggU, yggW
Large ribosomal subunit rRNA binding, and Ribosome: rpsP, rpsO, rpsI, rpsK, rplK
Inosine triphosphate pyrophosphatase-like, and Ribonuclease E/G: yhdP, rng, yhdE, CAR14879.1, yjjX
Mostly uncharacterized, incl. AsmA, and HHA superfamily: sgrR, secM, yacL, yacC, aroM, yajG, ybaE, hha, ybaJ, ycbJ, yccR, mdoC, yceB, CAR12572.1, yciU, ydbH, CAR13016.1, ydgD, ydgH, tus, ydgA, ydgT, ydgK, yniB, yoaH, yobD, flhE, yecF, CAR13472.1, yeeA, asmA, yejG, yfeY, ypfN, sseB, ygaC, iap, yggN, yhcN, yhcO, aaeB, aaeA, aaeX, yhfK, tsgA, yhhM, yhhN, yhjG, yhjJ, yiaF, yiaH, yicH, yidQ, yidR, atpI, yiiQ, yiiR, yjeI, mdoB, ytjB
Mostly uncharacterized, incl. HHA superfamily, and Aminopeptidase activity: sgrR, secM, yacL, yacC, aroM, yajG, ybaE, hha, ybaJ, ycbJ, yccR, mdoC, yceB, CAR12572.1, yciU, CAR13016.1, ydgH, tus, ydgT, ydgK, yniB, yoaH, yobD, flhE, yecF, CAR13472.1, yeeA, yejG, yfeY, ypfN, sseB, ygaC, iap, yggN, yhcN, yhcO, aaeB, aaeA, aaeX, yhfK, tsgA, yhhM, yhhN, yhjJ, yiaF, yiaH, yidQ, yidR, atpI, yiiQ, yiiR, yjeI, mdoB, ytjB
